Organism: Cucumis sativus L.
Source: MapMan bin assignment (PLAZA 5.0)

Genes assigned to this bin (1):
- CsaV3_4G014660

MapMan bin: Coenzyme metabolism > iron-sulfur cluster assembly machinery > mitochondrial ISC system > transfer phase > chaperone (HSCA)
Identifier: 7.11.2.2.5
Parent bin: Coenzyme metabolism > iron-sulfur cluster assembly machinery > mitochondrial ISC system > transfer phase
